MapMan bin: Solute transport > channels > CorA family > metal cation transporter (MRS/MGT)
Species: Oryza brachyantha
Database: MapMan bin assignment (PLAZA 5.0)
Identifier: 24.3.3.1
Parent bin: Solute transport > channels > CorA family

Genes assigned to this bin (8):
LOC102712897, LOC102716325, LOC102716384, LOC102722804, OB01G47340, OB01G49890, OB03G37030, OB04G20140
